Thiamine diphosphate biosynthesis in Bacteroides helcogenes P 36-108

Class: Cofactor biosynthesis. Proteins placed by automatic annotation (unreviewed entries).

Sub-pathway: thiamine phosphate from 4-amino-2-methyl-5-diphosphomethylpyrimidine and 4-methyl-5-(2-phosphoethyl)-thiazole
Step 1 of 1: thiamine phosphate synthase (EC 2.5.1.3). Genes: thiE (Bache_2361, E6SU56)
  4-methyl-5-(2-phosphooxyethyl)-thiazole + 4-amino-2-methyl-5-(diphosphooxymethyl)pyrimidine + H(+) = thiamine phosphate + diphosphate [RHEA:22328]
  2-[(2R,5Z)-2-carboxy-4-methylthiazol-5(2H)-ylidene]ethyl phosphate + 4-amino-2-methyl-5-(diphosphooxymethyl)pyrimidine + 2 H(+) = thiamine phosphate + CO2 + diphosphate [RHEA:47844]
  2-(2-carboxy-4-methylthiazol-5-yl)ethyl phosphate + 4-amino-2-methyl-5-(diphosphooxymethyl)pyrimidine + 2 H(+) = thiamine phosphate + CO2 + diphosphate [RHEA:47848]

Sub-pathway: thiamine diphosphate from thiamine phosphate
Step 1 of 1: thiamine-phosphate kinase (EC 2.7.4.16). Genes: thiL (Bache_3177, E6SRL2)
  thiamine phosphate + ATP = thiamine diphosphate + ADP [RHEA:15913]

Not placed at a step:
Member: phosphomethylpyrimidine synthase (EC 4.1.99.17). Genes: thiC (Bache_2363, E6SU58)
  5-amino-1-(5-phospho-beta-D-ribosyl)imidazole + S-adenosyl-L-methionine = 4-amino-2-methyl-5-(phosphooxymethyl)pyrimidine + CO + 5'-deoxyadenosine + formate + L-methionine + 3 H(+) [RHEA:24840]
Member: thiazole synthase (EC 2.8.1.10). Genes: thiG (Bache_2362, E6SU57)
  [ThiS sulfur-carrier protein]-C-terminal-Gly-aminoethanethioate + 2-iminoacetate + 1-deoxy-D-xylulose 5-phosphate = [ThiS sulfur-carrier protein]-C-terminal Gly-Gly + 2-[(2R,5Z)-2-carboxy-4-methylthiazol-5(2H)-ylidene]ethyl phosphate + 2 H2O + H(+) [RHEA:26297]
